A KEGG organism pathway
Organism: Mycolicibacterium fallax (Prokaryotes > Bacteria > Actinomycetota > Mycolicibacterium)
Projected from a reference pathway through KEGG orthologs, so not all of it need apply to this organism.

[Reactions]
Chloroacetaldehyde => Chloroacetic acid. Chloroacetaldehyde + NAD+ + H2O <=> Chloroacetic acid + NADH + H+ (R05286, EC 1.2.1.3). Catalysed by aldehyde dehydrogenase (NAD+): MFAL_01100, MFAL_01200, MFAL_17290, MFAL_20500, MFAL_24680, MFAL_25510, MFAL_34280, MFAL_34820.
trans-3-Chloro-2-propene-1-ol => trans-3-Chloroallyl aldehyde. trans-3-Chloro-2-propene-1-ol + NAD+ <=> trans-3-Chloroallyl aldehyde + NADH + H+ (R05233, EC 1.1.1.1). Catalysed by alcohol dehydrogenase: MFAL_30290; S-(hydroxymethyl)glutathione dehydrogenase / alcohol dehydrogenase: MFAL_34210; alcohol dehydrogenase, propanol-preferring: adhA (MFAL_08460), MFAL_20440.
trans-3-Chloroallyl aldehyde => trans-3-Chloroacrylic acid. trans-3-Chloroallyl aldehyde + H2O <=> trans-3-Chloroacrylic acid + 2 H+ (R05237, EC 1.2.1.3). Catalysed by aldehyde dehydrogenase (NAD+): MFAL_01100, MFAL_01200, MFAL_17290, MFAL_20500, MFAL_24680, MFAL_25510, MFAL_34280, MFAL_34820.
cis-3-Chloro-2-propene-1-ol => cis-3-Chloroallyl aldehyde. cis-3-Chloro-2-propene-1-ol + NAD+ <=> cis-3-Chloroallyl aldehyde + NADH + H+ (R05234, EC 1.1.1.1). Catalysed by alcohol dehydrogenase: MFAL_30290; S-(hydroxymethyl)glutathione dehydrogenase / alcohol dehydrogenase: MFAL_34210; alcohol dehydrogenase, propanol-preferring: adhA, MFAL_20440.
cis-3-Chloroallyl aldehyde => cis-3-Chloroacrylic acid. cis-3-Chloroallyl aldehyde + H2O <=> cis-3-Chloroacrylic acid + 2 H+ (R05238, EC 1.2.1.3). Catalysed by aldehyde dehydrogenase (NAD+): MFAL_01100, MFAL_01200, MFAL_17290, MFAL_20500, MFAL_24680, MFAL_25510, MFAL_34280, MFAL_34820.

The pathway described above: Chloroalkane and chloroalkene degradation - Mycolicibacterium fallax
KEGG pathway mfx00625
Class: Metabolism > Xenobiotics biodegradation and metabolism
